Gut microbiome atlas model msp_0547: Reactions with no subsystem (part 2 of 2)
Organism: unclassified Prevotellaceae (metagenomic species pangenome msp_0547)
369 reactions.

179. rxn06285, EC 2.1.1.72
   S-Adenosyl-L-methionine + DNA adenine => S-Adenosyl-homocysteine + H+ + DNA 6-methylaminopurine  (cytosol)

180. tRNA-uridine uracilmutase (rxn06298), EC 5.4.99.12
   tRNA uridine => tRNA pseudouridine  (cytosol)

181. alpha-L-fucoside fucohydrolase (rxn06328), EC 3.2.1.51
   H2O + alpha-L-Fucoside => Alcohol + L-Fucose  (cytosol)

182. (3R)-3-Hydroxyacyl-CoA hydro-lyase (rxn06347), EC 4.2.1.17
   (R)-3-Hydroxyacyl-CoA <=> H2O + cis-2,3-Dehydroacyl-CoA  (cytosol)

183. rxn06394, EC 3.2.1.18
   H2O + GM3 => Neu5Ac + LacCer  (cytosol)

184. Hydrogen selenide:NADP+ oxidoreductase (rxn06418), EC 1.8.1.2
   3 NADP + 9 H+ + Selenite => 3 H2O + 3 NADPH + Selenide  (cytosol)

185. tRNA-guanine:queuine tRNA-ribosyltransferase (rxn06485), EC 2.4.2.29
   Base Q + tRNA guanine => H+ + Guanine + tRNA queuine  (cytosol)

186. Monocarboxylic acid amide amidohydrolase (rxn06522), EC 3.5.1.4
   H2O + Monocarboxylic acid amide => NH3 + Carboxylic acid  (cytosol)

187. NADH:protein-disulfide oxidoreductase (rxn06525), EC 1.8.1.8
   NAD + Protein dithiol => NADH + H+ + Protein disulfide  (cytosol)

188. NADPH:protein-disulfide oxidoreductase (rxn06526), EC 1.8.1.8
   NADP + Protein dithiol <=> NADPH + H+ + Protein disulfide  (cytosol)

189. UDPglucose:poly(glycerol-phosphate) alpha-D-glucosyltransferase (rxn06565), EC 2.4.1.52
   UDP-glucose + (Glycerophosphate)n <=> UDP + alpha-D-Glucosylpoly(glycerol phosphate)  (cytosol)

190. S-(2-Hydroxyacyl)glutathione hydrolase (rxn06584), EC 3.1.2.6
   H2O + S-(2-Hydroxyacyl)glutathione => GSH + 2-Hydroxy carboxylate  (cytosol)

191. arsenate reductase (rxn08171), EC 1.20.4.1
   2 GSH + 2 H+ + Arsenate <=> H2O + Oxidized glutathione + Arsenite  (cytosol)

192. Aminoacyl-tRNA aminoacylhydrolase (rxn06624), EC 3.1.1.29
   H2O + N-Substituted aminoacyl-tRNA => H+ + tRNA + N-Substituted amino acid  (cytosol)

193. rxn06655, EC 1.1.1.170, 1.1.1.270, 1.14.13.72
   3 NADPH + 3 O2 + 3 H+ + Methostenol => 4 H2O + 3 NADP + CO2 + Lathosterol  (cytosol)

194. Digalactosyl-diacylglycerol galactohydrolase (rxn06701), EC 3.2.1.22
   H2O + DGDG => Galactose + MGDG  (cytosol)

195. rxn06760, EC 3.2.1.18
   H2O + GD1a => Neu5Ac + GM1  (cytosol)

196. D-Galactosyl-N-acetyl-D-galactosaminyl-(N-acetylneuraminyl)-D- (rxn06751), EC 3.2.1.23
   H2O + GM1 => Galactose + GM2  (cytosol)

197. rxn06752, EC 3.2.1.18
   H2O + GM2 => Neu5Ac + GA2  (cytosol)

198. Cyanoglycoside glucohydrolase (rxn06823), EC 3.2.1.21
   H2O + Cyanoglycoside => D-Glucose + Cyanohydrin  (cytosol)

199. UDP-glucose:1,2-diacyl-3-O-(alpha-D-glucopyranosyl)-sn-glycerol (rxn06869), EC 2.4.1.208
   UDP-glucose + 1,2-Diacyl-3-O-(alpha-D-glucopyranosyl)-sn-glycerol <=> UDP + Glcalpha1->2Glcalpha1->3acyl2Gro  (cytosol)

200. rxn06889, EC 1.1.1.1
   cis-3-Chloro-2-propene-1-ol => 2 H+ + cis-3-Chloroallyl aldehyde  (cytosol)

201. Formyl-L-methionyl peptide amidohydrolase (rxn06947), EC 3.5.1.88
   H2O + Formyl-L-methionyl peptide <=> Formate + H+ + Methionyl peptide  (cytosol)

202. rubredoxin:superoxide oxidoreductase (rxn06958), EC 1.15.1.2
   2 H+ + O2- + Reduced rubredoxin <=> H2O2 + Oxidized rubredoxin  (cytosol)

203. rxn07056, EC 3.5.1.1, 3.5.1.2, 3.5.1.3, 3.5.1.4, 3.5.1.5, 3.5.1.6, 3.5.1.12, 3.5.1.19, 3.5.1.20, 3.5.1.29, 3.5.1.30, 3.5.1.35, 3.5.1.38, 3.5.1.42, 3.5.1.43, 3.5.1.44
   H2O + Amide => NH3 + Carboxylic acid  (cytosol)

204. rxn07059, EC 3.5.3.5, 3.5.3.6, 3.5.3.9, 3.5.3.12, 3.5.3.13
   NH3 + Amide => H2O + H+ + Amidines  (cytosol)

205. NADH:quinone oxidoreductase (rxn07251), EC 1.6.5.2
   NADH + H+ + Chinone => NAD + Quinol  (cytosol)

206. 3-oxoacyl-[acyl-carrier-protein] reductase (n-C12:1) (rxn07987), EC 1.1.1.100
   NADPH + H+ + 3-oxo-cis-dodec-5-enoyl-[acyl-carrier protein] => NADP + (R)-3-hydroxy-cis-dodec-5-enoyl-[acyl-carrier protein]  (cytosol)

207. 3-oxoacyl-[acyl-carrier-protein] reductase (n-C14:1) (rxn07989), EC 1.1.1.100
   NADPH + H+ + 3-oxo-cis-myristol-7-eoyl-[acyl-carrier protein] => NADP + (R)-3-hydroxy-cis-myristol-7-eoyl-[acyl-carrier protein]  (cytosol)

208. 3-oxoacyl-[acyl-carrier-protein] reductase (n-C16:1) (rxn07991), EC 1.1.1.100
   NADPH + H+ + 3-oxo-cis-palm-9-eoyl-[acyl-carrier protein] => NADP + (R)-3-hydroxy-cis-palm-9-eoyl-[acyl-carrier protein]  (cytosol)

209. 3-oxoacyl-[acyl-carrier-protein] reductase (n-C18:0) (rxn07992), EC 1.1.1.100
   NADPH + H+ + 3-Oxooctadecanoyl-[acyl-carrier protein] => NADP + R-3-Hydroxyoctadecanoyl-acyl-carrierprotein-  (cytosol)

210. 3-oxoacyl-[acyl-carrier-protein] reductase (n-C18:1) (rxn07993), EC 1.1.1.100
   NADPH + H+ + 3-oxo-cis-vacc-11-enoyl-[acyl-carrier protein] => NADP + (R)-3-hydroxy-cis-vacc-11-enoyl-[acyl-carrier protein]  (cytosol)

211. 3-oxoacyl-[acyl-carrier-protein] reductase (n-C4:0) (rxn07994), EC 1.1.1.100
   NADPH + H+ + Acetoacetyl-ACP => NADP + (R)-3-Hydroxyacyl-[acyl-carrier protein]  (cytosol)

212. N-acetyl-D-galactosamine 1-phosphatase (periplasm) (rxn08035), EC 3.1.3.10
   H2O + N-Acetyl-D-galactosamine 1-phosphate => Phosphate + H+ + N-Acetyl-D-chondrosamine  (cytosol)

213. 1-tetradecanoyl-sn-glycerol 3-phosphate O-acyltransferase (n-C12:0) (rxn08083), EC 2.3.1.51
   Dodecanoyl-ACP + 1-dodecanoyl-sn-glycerol 3-phosphate => ACP + 1,2-didodecanoyl-sn-glycerol 3-phosphate  (cytosol)

214. 1-tetradec-7-enoyl-sn-glycerol 3-phosphate O-acyltransferase (n-C14:1) (rxn08085), EC 2.3.1.51
   Tetradecenoyl-ACP + 1-tetradec-7-enoyl-sn-glycerol 3-phosphate <=> ACP + 1,2-ditetradec-7-enoyl-sn-glycerol 3-phosphate  (cytosol)

215. 1-octadec-7-enoyl-sn-glycerol 3-phosphate O-acyltransferase (n-C18:1) (rxn08089), EC 2.3.1.51
   Octadecenoyl-ACP + 1-octadec-11-enoyl-sn-glycerol 3-phosphate <=> ACP + 1,2-dioctadec-11-enoyl-sn-glycerol 3-phosphate  (cytosol)

216. CDP-diacylglycerol synthetase (n-C18:1) (rxn08312), EC 2.7.7.41
   CTP + 1,2-dioctadec-11-enoyl-sn-glycerol 3-phosphate <=> PPi + CDP-1,2-dioctadec-11-enoylglycerol  (cytosol)

217. Phosphatidylserine syntase (n-C18:1) (rxn09211), EC 2.7.8.8
   L-Serine + CDP-1,2-dioctadec-11-enoylglycerol => CMP + H+ + phosphatidylserine dioctadec-11-enoyl  (cytosol)

218. Phosphatidylserine decarboxylase (n-C18:1) (rxn09203), EC 4.1.1.65
   2 H+ + phosphatidylserine dioctadec-11-enoyl <=> CO2 + phosphatidylethanolamine dioctadec-11-enoyl  (cytosol)

219. CDP-diacylglycerol synthetase (n-C14:1) (rxn08308), EC 2.7.7.41
   CTP + 1,2-ditetradec-7-enoyl-sn-glycerol 3-phosphate <=> PPi + CDP-1,2-ditetradec-7-enoylglycerol  (cytosol)

220. Phosphatidylserine syntase (n-C14:1) (rxn09207), EC 2.7.8.8
   L-Serine + CDP-1,2-ditetradec-7-enoylglycerol => CMP + H+ + phosphatidylserine ditetradec-7-enoyl  (cytosol)

221. Phosphatidylserine decarboxylase (n-C14:1) (rxn09199), EC 4.1.1.65
   2 H+ + phosphatidylserine ditetradec-7-enoyl <=> CO2 + phosphatidylethanolamine ditetradec-7-enoyl  (cytosol)

222. CDP-diacylglycerol synthetase (n-C12:0) (rxn08306), EC 2.7.7.41
   CTP + 1,2-didodecanoyl-sn-glycerol 3-phosphate <=> PPi + CDP-1,2-didodecanoylglycerol  (cytosol)

223. Phosphatidylserine syntase (n-C12:0) (rxn09205), EC 2.7.8.8
   L-Serine + CDP-1,2-didodecanoylglycerol => CMP + H+ + phosphatidylserine didodecanoyl  (cytosol)

224. Phosphatidylserine decarboxylase (n-C12:0) (rxn09197), EC 4.1.1.65
   2 H+ + phosphatidylserine didodecanoyl <=> CO2 + phosphatidylethanolamine didodecanoyl  (cytosol)

225. 1-tetradecanoyl-sn-glycerol 3-phosphate O-acyltransferase (n-C14:0) (rxn08084), EC 2.3.1.51
   Myristoyl-ACP + 1-tetradecanoyl-sn-glycerol 3-phosphate => ACP + 1,2-ditetradecanoyl-sn-glycerol 3-phosphate  (cytosol)

226. CDP-diacylglycerol synthetase (n-C14:0) (rxn08307), EC 2.7.7.41
   CTP + 1,2-ditetradecanoyl-sn-glycerol 3-phosphate <=> PPi + CDP-1,2-ditetradecanoylglycerol  (cytosol)

227. Phosphatidylserine syntase (n-C14:0) (rxn09206), EC 2.7.8.8
   L-Serine + CDP-1,2-ditetradecanoylglycerol => CMP + H+ + phosphatidylserine ditetradecanoyl  (cytosol)

228. Phosphatidylserine decarboxylase (n-C14:0) (rxn09198), EC 4.1.1.65
   2 H+ + phosphatidylserine ditetradecanoyl <=> CO2 + phosphatidylethanolamine ditetradecanoyl  (cytosol)

229. 1-hexadecanoyl-sn-glycerol 3-phosphate O-acyltransferase (n-C16:0) (rxn08086), EC 2.3.1.51
   Palmitoyl-ACP + 1-hexadecanoyl-sn-glycerol 3-phosphate => ACP + 1,2-dihexadecanoyl-sn-glycerol 3-phosphate  (cytosol)

230. CDP-diacylglycerol synthetase (n-C16:0) (rxn08309), EC 2.7.7.41
   CTP + 1,2-dihexadecanoyl-sn-glycerol 3-phosphate <=> PPi + CDP-1,2-dihexadecanoylglycerol  (cytosol)

231. Phosphatidylserine syntase (n-C16:0) (rxn09208), EC 2.7.8.8
   L-Serine + CDP-1,2-dihexadecanoylglycerol => CMP + H+ + phosphatidylserine dihexadecanoyl  (cytosol)

232. Phosphatidylserine decarboxylase (n-C16:0) (rxn09200), EC 4.1.1.65
   2 H+ + phosphatidylserine dihexadecanoyl <=> CO2 + phosphatidylethanolamine dihexadecanoyl  (cytosol)

233. 1-hexadec-7-enoyl-sn-glycerol 3-phosphate O-acyltransferase (n-C16:1) (rxn08087), EC 2.3.1.51
   Hexadecenoyl-ACP + 1-hexadec-9-enoyl-sn-glycerol 3-phosphate => ACP + 1,2-dihexadec-9-enoyl-sn-glycerol 3-phosphate  (cytosol)

234. CDP-diacylglycerol synthetase (n-C16:1) (rxn08310), EC 2.7.7.41
   CTP + 1,2-dihexadec-9-enoyl-sn-glycerol 3-phosphate <=> PPi + CDP-1,2-dihexadec-9-enoylglycerol  (cytosol)

235. Phosphatidylserine syntase (n-C16:1) (rxn09209), EC 2.7.8.8
   L-Serine + CDP-1,2-dihexadec-9-enoylglycerol => CMP + H+ + phosphatidylserine dihexadec-9-enoyl  (cytosol)

236. Phosphatidylserine decarboxylase (n-C16:1) (rxn09201), EC 4.1.1.65
   2 H+ + phosphatidylserine dihexadec-9-enoyl <=> CO2 + phosphatidylethanolamine dihexadec-9enoyl  (cytosol)

237. 1-octadecanoyl-sn-glycerol 3-phosphate O-acyltransferase (n-C18:0) (rxn08088), EC 2.3.1.51
   Octadecanoyl-ACP + 1-octadecanoyl-sn-glycerol 3-phosphate => ACP + 1,2-dioctadecanoyl-sn-glycerol 3-phosphate  (cytosol)

238. CDP-diacylglycerol synthetase (n-C18:0) (rxn08311), EC 2.7.7.41
   CTP + 1,2-dioctadecanoyl-sn-glycerol 3-phosphate <=> PPi + CDP-1,2-dioctadecanoylglycerol  (cytosol)

239. Phosphatidylserine syntase (n-C18:0) (rxn09210), EC 2.7.8.8
   L-Serine + CDP-1,2-dioctadecanoylglycerol => CMP + H+ + phosphatidylserine dioctadecanoyl  (cytosol)

240. Phosphatidylserine decarboxylase (n-C18:0) (rxn09202), EC 4.1.1.65
   2 H+ + phosphatidylserine dioctadecanoyl <=> CO2 + phosphatidylethanolamine dioctadecanoyl  (cytosol)

241. Biotin synthase (rxn08180), EC 2.8.1.6
   S-Adenosyl-L-methionine + S + Dethiobiotin => L-Methionine + H+ + BIOT + 5'-Deoxyadenosine  (cytosol)

242. diacylglycerol kinase (n-C12:0) (rxn08294), EC 2.7.1.107
   ATP + 1,2-Diacyl-sn-glycerol didodecanoyl => ADP + 1,2-didodecanoyl-sn-glycerol 3-phosphate  (cytosol)

243. diacylglycerol kinase (n-C14:0) (rxn08295), EC 2.7.1.107
   ATP + 1,2-Diacyl-sn-glycerol ditetradecanoyl => ADP + 1,2-ditetradecanoyl-sn-glycerol 3-phosphate  (cytosol)

244. diacylglycerol kinase (n-C14:1) (rxn08296), EC 2.7.1.107
   ATP + 1,2-Diacyl-sn-glycerol ditetradec-7-enoyl => ADP + 1,2-ditetradec-7-enoyl-sn-glycerol 3-phosphate  (cytosol)

245. diacylglycerol kinase (n-C16:0) (rxn08297), EC 2.7.1.107
   ATP + 1,2-Diacyl-sn-glycerol dihexadecanoyl => ADP + 1,2-dihexadecanoyl-sn-glycerol 3-phosphate  (cytosol)

246. diacylglycerol kinase (n-C16:1) (rxn08298), EC 2.7.1.107
   ATP + 1,2-Diacyl-sn-glycerol dihexadec-9-enoyl => ADP + 1,2-dihexadec-9-enoyl-sn-glycerol 3-phosphate  (cytosol)

247. diacylglycerol kinase (n-C18:0) (rxn08299), EC 2.7.1.107
   ATP + 1,2-Diacyl-sn-glycerol dioctadecanoyl => ADP + 1,2-dioctadecanoyl-sn-glycerol 3-phosphate  (cytosol)

248. diacylglycerol kinase (n-C18:1) (rxn08300), EC 2.7.1.107
   ATP + 1,2-Diacyl-sn-glycerol dioctadec-11-enoyl => ADP + 1,2-dioctadec-11-enoyl-sn-glycerol 3-phosphate  (cytosol)

249. 3-hydroxyacyl-CoA dehydratase (3-hydroxyoctadecanoyl-CoA) (rxn08413), EC 4.2.1.17
   H2O + (2E)-Octadecenoyl-CoA => (S)-3-Hydroxyoctadecanoyl-CoA  (cytosol)

250. fatty-acyl-ACP hydrolase (rxn08435), EC 3.1.2.14
   H2O + Tetradecenoyl-ACP => H+ + ACP + tetradecenoate  (cytosol)

251. fatty-acid-CoA ligase (tetradecenoate transport via vectoral Co-A coupling) (rxn08451), EC 6.2.1.3
   ATP + CoA + H+ + tetradecenoate => PPi + AMP + Tetradecenoyl-CoA  (cytosol)

252. fatty-acyl-ACP hydrolase (rxn08437), EC 3.1.2.14
   H2O + Hexadecenoyl-ACP => H+ + ACP + hexadecenoate  (cytosol)

253. fatty-acid-CoA ligase (hexadecenoate transport via vectoral Co-A coupling) (rxn08453), EC 6.2.1.3
   ATP + CoA + H+ + hexadecenoate => PPi + AMP + Hexadecenoyl-CoA  (cytosol)

254. fatty-acid-CoA ligase (decanoate transport via vectoral Co-A coupling) (rxn08448), EC 6.2.1.3
   ATP + CoA + H+ + Decanoate => PPi + AMP + Decanoyl-CoA  (cytosol)

255. fatty-acid-CoA ligase (dodecanoate transport via vectoral Co-A coupling) (rxn08449), EC 6.2.1.3
   ATP + CoA + H+ + ddca => PPi + AMP + Lauroyl-CoA  (cytosol)

256. fatty-acid-CoA ligase (octadecanoate transport via vectoral Co-A coupling) (rxn08454), EC 6.2.1.3
   ATP + CoA + H+ + ocdca => PPi + AMP + strcoa  (cytosol)

257. stearoyl-1-acylglycerol-3-phosphate O-acyltransferase (rxn10213), EC 2.3.1.51
   strcoa + 1-octadecanoyl-sn-glycerol 3-phosphate => CoA + 1,2-dioctadecanoyl-sn-glycerol 3-phosphate  (cytosol)

258. fatty-acid-CoA ligase (hexanoate transport via vectoral Co-A coupling) (rxn08456), EC 6.2.1.3
   ATP + CoA + H+ + Hexanoate => PPi + AMP + Hexanoyl-CoA  (cytosol)

259. fatty-acid-CoA ligase (octanoate transport via vectoral Co-A coupling) (rxn08457), EC 6.2.1.3
   ATP + CoA + H+ + octanoate => PPi + AMP + Octanoyl-CoA  (cytosol)

260. D-galactose 1-phosphatase (rxn08571), EC 3.1.3.10
   H2O + D-Galactose 1-phosphate => Phosphate + H+ + Galactose  (cytosol)

261. Glycerophosphodiester phosphodiesterase (Glycerophosphoserine) (rxn08668), EC 3.1.4.46
   H2O + Glycerophosphoserine => L-Serine + Glycerol-3-phosphate  (cytosol)

262. Phosphatidylserine syntase (Ecoli) (rxn10111), EC 2.7.8.8
   L-Serine + CDP-diacylglycerol => CMP + phosphatidylserine (Ecoli)  (cytosol)

263. Phosphatidylserine decarboxylase (Ecoli) (rxn10110), EC 4.1.1.65
   H+ + phosphatidylserine (Ecoli) => CO2 + Phosphatidylethanolamine (Ecoli)  (cytosol)

264. Glycerophosphodiester phosphodiesterase (Glycerophosphoglycerol) (rxn08669), EC 3.1.4.46
   H2O + Glycerophosphoglycerol => Glycerol-3-phosphate + Glycerol  (cytosol)

265. heptosyltransferase IV (LPS core synthesis) (rxn08713), EC 2.4.1.56
   ADP-L-glycero-D-manno-heptose + glucosyl-glucosyl-galactosyl-glucosyl-inner core oligosaccharide lipid A <=> ADP + core oligosaccharide lipid A  (cytosol)

266. Lysyl-tRNA synthetase (rxn08857), EC 6.1.1.6
   ATP + L-Lysine + H+ + tRNA(Lys) => PPi + AMP + L-Lysine-tRNA (Lys)  (cytosol)

267. murein L,D-carboxypeptidase (murein5px4p) (periplasm) (rxn08926), EC 3.4.17.13
   H2O + two disacharide linked murein units, pentapeptide crosslinked tetrapeptide (A2pm->D-ala) (middle of chain) <=> Ala-Ala + two disacharide linked murein units, tripeptide crosslinked tetrapeptide (A2pm->D-ala) (middle of chain)  (cytosol)

268. murein L,D-carboxypeptidase (murein5p5p) (periplasm) (rxn08928), EC 3.4.17.13
   H2O + two linked disacharide pentapeptide murein units (uncrosslinked, middle of chain) <=> Ala-Ala + two linked disacharide pentapeptide and tripeptide murein units (uncrosslinked, middle of chain)  (cytosol)

269. 5'-nucleotidase (dIMP) (rxn09010), EC 3.1.3.5
   H2O + dIMP => Phosphate + H+ + Deoxyinosine  (cytosol)

270. Nucleoside triphosphate tripolyhydrolase (rxn09016), EC 3.1.5.1
   H2O + GTP => H+ + Guanosine + Triphosphate  (cytosol)

271. polyphosphate kinase (rxn09176), EC 2.7.4.1
   ATP + Phosphate + H+ <=> ADP + PPi  (cytosol)

272. 1,4-alpha-glucan branching enzyme (rxn09399), EC 2.4.1.18
   Amylose <=> Glycogen  (cytosol)

273. cpd00155 phosphorylase (rxn05740), EC 2.4.1.1
   Phosphate + H+ + Glycogen <=> Glucose-1-phosphate + glycogen(n-1)  (cytosol)

274. glycogen phosphorylase (rxn10363), EC 2.4.1.1
   Phosphate + H+ + branching glycogen <=> Glucose-1-phosphate + glycogen(n-1)branch  (cytosol)

275. glycogen synthase (ADPGlc) (rxn08615), EC 2.4.1.21
   ADPglucose + glycogen(n-1) <=> ADP + Glycogen  (cytosol)

276. 1,4-alpha-glucan branching enzyme (glycogen -> bglycogen) (rxn08605), EC 2.4.1.18
   Glycogen <=> branching glycogen  (cytosol)

277. glycogen synthase (UDPGlc) (rxn09398), EC 2.4.1.11
   UDP-glucose + glycogen(n-1) <=> UDP + Glycogen  (cytosol)

278. glutamate-5-semialdehyde dehydrogenase (rxn09412), EC 1.2.1.41
   NADH + L-Glutamyl 5-phosphate <=> NAD + Phosphate + L-Glutamate5-semialdehyde  (cytosol)

279. fatty-acid--CoA ligase (n-C26:0), peroxisomal (rxn09445), EC 6.2.1.3
   ATP + CoA + H+ + hexacosanoate => PPi + AMP + Hexacosanoyl-CoA  (cytosol)

280. fatty-acid--CoA ligase (n-C24:0), peroxisomal (rxn09446), EC 6.2.1.3
   ATP + CoA + H+ + tetracosanoate => PPi + AMP + Lignoceroyl-CoA  (cytosol)

281. fatty-acyl-ACP hydrolase (rxn09454), EC 3.1.2.14
   H2O + Octadecynoyl-ACP => H+ + ACP + octadecynoate  (cytosol)

282. fatty-acid--CoA ligase (octadecynoate) (rxn09447), EC 6.2.1.3
   ATP + CoA + H+ + octadecynoate => PPi + AMP + Octadecynoyl-CoA  (cytosol)

283. fatty-acyl-ACP hydrolase (rxn09455), EC 3.1.2.14
   H2O + Octadecenoyl-ACP => H+ + ACP + octadecenoate  (cytosol)

284. fatty-acid-CoA ligase (octadecenoate transport via vectoral Co-A coupling) (rxn08455), EC 6.2.1.3
   ATP + CoA + H+ + octadecenoate => PPi + AMP + Octadecenoyl-CoA  (cytosol)

285. 3-hydroxyacyl-CoA dehydratase (3-hydroxyhexacosyl-CoA), peroxisomal (rxn09473), EC 4.2.1.17
   H2O + trans-Hexacos-2-enoyl-CoA <=> (S)-3-Hydroxyhexacosyl-CoA  (cytosol)

286. NADH dehydrogenase, mitochondrial (rxn09523), EC 1.6.99.3
   NADH + H+ + Ubiquinone-6 => NAD + Ubiquinol-6  (cytosol)

287. biotin synthase (rxn09531), EC 2.8.1.6
   S + Dethiobiotin => 2 H+ + BIOT  (cytosol)

288. ATP adenylyltransferase (rxn09564), EC 2.7.7.53
   GDP + GTP <=> Phosphate + H+ + GppppG  (cytosol)

289. ATP adenylyltransferase (rxn09565), EC 2.7.7.53
   Phosphate + H+ + P1-(5'-adenosyl),P4-(5'-guanosyl) tetraphosphate => ADP + GTP  (cytosol)

290. mevalonate kinase (ctp) (rxn09616), EC 2.7.1.36
   CTP + Mevalonic acid => CDP + 5-phosphomevalonate  (cytosol)

291. 4-amino-5-hydroxymethyl-2-methylpyrimidine synthetase (rxn09633)
   AIR => Phosphate + Glycolaldehyde + Toxopyrimidine  (cytosol)

292. cytosine 5-methyltransferase (rxn09888), EC 2.1.1.37
   S-Adenosyl-L-methionine + Cytosine => S-Adenosyl-homocysteine + H+ + 5-Methylcytosine  (cytosol)

293. dihydroxy-acid dehydratase (2,3-dihydroxy-3-methylpentanoate) (rxn09889), EC 4.2.1.9
   2,3-Dihydroxy-3-methylvalerate => H2O + (R)-2-Oxo-3-methylpentanoate  (cytosol)

294. alpha-amylase (rxn09952), EC 3.2.1.1
   Starch <=> Dextrin  (cytosol)

295. alpha-N-arabinofuranosidase (rxn09988), EC 3.2.1.55
   2 H2O + Arabinan <=> 3 L-Arabinose  (cytosol)

296. 3-phytase (rxn09991), EC 3.1.3.8
   H2O + Phytate => Phosphate + H+ + Inositol 1,3,4,5,6-pentakisphosphate  (cytosol)

297. xylan 1,4-beta-xylosidase (rxn09995), EC 3.2.1.37
   H2O + 1,4-beta-D-Xylan <=> Xylose  (cytosol)

298. fatty-acid--CoA ligase (Iso-C16:1) (rxn10019), EC 6.2.1.3
   ATP + CoA + Fatty acid (Iso-C16:1) => PPi + AMP + Iso-C16:1 CoA  (cytosol)

299. fatty-acid--CoA ligase (anteiso-C17:1) (rxn10020), EC 6.2.1.3
   ATP + CoA + Fatty acid (Anteiso-C17:1) => PPi + AMP + Anteiso-C17:1 CoA  (cytosol)

300. fatty-acid--CoA ligase (Iso-C17:1) (rxn10021), EC 6.2.1.3
   ATP + CoA + Fatty acid (Iso-C17:1) => PPi + AMP + Iso-C17:1 CoA  (cytosol)

301. dCMP deaminase (CMP) (rxn10054), EC 3.5.4.12
   H2O + CMP + H+ => NH3 + UMP  (cytosol)

302. NAD kinase (GTP) (rxn10056), EC 2.7.1.23
   NAD + GTP => NADP + GDP  (cytosol)

303. NAD kinase (dGTP) (rxn10058), EC 2.7.1.23
   NAD + dGTP => NADP + dGDP  (cytosol)

304. rxn90002, EC 2.7.2.3
   H+ + 3-Phosphoglycerate + dGTP <=> 1,3-Bisphospho-D-glycerate + dGDP  (cytosol)

305. rxn90003, EC 2.7.2.3
   H+ + dATP + 3-Phosphoglycerate <=> dADP + 1,3-Bisphospho-D-glycerate  (cytosol)

306. NAD kinase (dTTP) (rxn10060), EC 2.7.1.23
   NAD + TTP => NADP + dTDP  (cytosol)

307. CDP-glycerol:poly(glycerophosphate) glycerophosphotransferase (rxn10192), EC 2.7.8.12
   45 CDPglycerol + N-Acetyl-beta-D-mannosaminyl-1,4-N-acetyl-D- glucosaminyldiphosphoundecaprenol => 45 CMP + Prenol-45n teichoic acid  (cytosol)

308. Poly(glycerol-phosphate) alpha-glucosyltransferase (rxn10193), EC 2.4.1.52
   45 UDP-glucose + Prenol-45n teichoic acid => 45 UDP + Prenol-45n teichoic acid-glucose substituted  (cytosol)

309. palmitoyl-1-acylglycerol-3-phosphate O-acyltransferase (rxn10211), EC 2.3.1.51
   Palmitoyl-CoA + 1-hexadecanoyl-sn-glycerol 3-phosphate => CoA + 1,2-dihexadecanoyl-sn-glycerol 3-phosphate  (cytosol)

310. myristoyl-1-acylglycerol-3-phosphate O-acyltransferase (rxn10212), EC 2.3.1.51
   Myristoyl-CoA + 1-tetradecanoyl-sn-glycerol 3-phosphate => CoA + 1,2-ditetradecanoyl-sn-glycerol 3-phosphate  (cytosol)

311. isoheptadecanoyl-phosphatidylserine decarboxylase (rxn10232), EC 4.1.1.65
   CO2 + Diisoheptadecanoylphosphatidylethanolamine => 2 H+ + Diisoheptadecanoylphosphatidylserine  (cytosol)

312. anteisoheptadecanoyl-phosphatidylserine decarboxylase (rxn10233), EC 4.1.1.65
   CO2 + Dianteisoheptadecanoylphosphatidylethanolamine => 2 H+ + Dianteisoheptadecanoylphosphatidylserine  (cytosol)

313. isotetradecanoyl-phosphatidylserine decarboxylase (rxn10234), EC 4.1.1.65
   CO2 + Diisotetradecanoylphosphatidylethanolamine => 2 H+ + Diisotetradecanoylphosphatidylserine  (cytosol)

314. isopentadecanoyl-phosphatidylserine decarboxylase (rxn10235), EC 4.1.1.65
   CO2 + Diisopentadecanoylphosphatidylethanolamine => 2 H+ + Diisopentadecanoylphosphatidylserine  (cytosol)

315. anteisopentadecanoyl-phosphatidylserine decarboxylase (rxn10236), EC 4.1.1.65
   CO2 + Dianteisopentadecanoylphosphatidylethanolamine => 2 H+ + Dianteisopentadecanoylphosphatidylserine  (cytosol)

316. isohexadecanoyl-phosphatidylserine decarboxylase (rxn10237), EC 4.1.1.65
   CO2 + Diisohexadecanoylphosphatidylethanolamine => 2 H+ + Diisohexadecanoylphosphatidylserine  (cytosol)

317. isoheptadecanoyl-Diacylglycerol kinase (rxn10253), EC 2.7.1.107
   ATP + 1,2-Diisoheptadecanoyl-sn-glycerol => ADP + 1,2-diisoheptadecanoyl-sn-glycerol 3-phosphate  (cytosol)

318. anteisoheptadecanoyl-Diacylglycerol kinase (rxn10254), EC 2.7.1.107
   ATP + 1,2-Dianteisoheptadecanoyl-sn-glycerol => ADP + 1,2-dianteisoheptadecanoyl-sn-glycerol 3-phosphate  (cytosol)

319. isotetradecanoyl-Diacylglycerol kinase (rxn10255), EC 2.7.1.107
   ATP + 1,2-Diisotetradecanoyl-sn-glycerol => ADP + 1,2-diisotetradecanoyl-sn-glycerol 3-phosphate  (cytosol)

320. isopentadecanoyl-Diacylglycerol kinase (rxn10256), EC 2.7.1.107
   ATP + 1,2-Diisopentadecanoyl-sn-glycerol => ADP + 1,2-diisopentadecanoyl-sn-glycerol 3-phosphate  (cytosol)

321. anteisopentadecanoyl-Diacylglycerol kinase (rxn10257), EC 2.7.1.107
   ATP + 1,2-Dianteisopentadecanoyl-sn-glycerol => ADP + 1,2-dianteisopentadecanoyl-sn-glycerol 3-phosphate  (cytosol)

322. isohexadecanoyl-Diacylglycerol kinase (rxn10258), EC 2.7.1.107
   ATP + 1,2-Diisohexadecanoyl-sn-glycerol => ADP + 1,2-diisohexadecanoyl-sn-glycerol 3-phosphate  (cytosol)

323. palmitoyl-lipoteichoic acid synthesis (n=24), linked, unsubstituted (rxn10289), EC 2.7.8.12
   24 CDPglycerol + Diglucosyl-1,2 dipalmitoylglycerol => 24 CMP + Palmitoyllipoteichoic acid (n=24), linked, unsubstituted  (cytosol)

324. palmitoyl-lipoteichoic acid synthesis (n=24), linked, glucose substituted (rxn10298), EC 2.4.1.52
   24 UDP-glucose + Palmitoyllipoteichoic acid (n=24), linked, unsubstituted => 24 UDP + Palmitoyllipoteichoic acid (n=24), linked, glucose substituted  (cytosol)

325. myristoyl-lipoteichoic acid synthesis (n=24), linked, unsubstituted (rxn10290), EC 2.7.8.12
   24 CDPglycerol + Diglucosyl-1,2 dimyristoylglycerol => 24 CMP + Myristoyllipoteichoic acid (n=24), linked, unsubstituted  (cytosol)

326. myristoyl-lipoteichoic acid synthesis (n=24), linked, glucose substituted (rxn10299), EC 2.4.1.52
   24 UDP-glucose + Myristoyllipoteichoic acid (n=24), linked, unsubstituted => 24 UDP + Myristoyllipoteichoic acid (n=24), linked, glucose substituted  (cytosol)

327. stearoyl-lipoteichoic acid synthesis (n=24), linked, unsubstituted (rxn10291), EC 2.7.8.12
   24 CDPglycerol + Diglucosyl-1,2 distearoylglycerol => 24 CMP + Stearoyllipoteichoic acid (n=24), linked, unsubstituted  (cytosol)

328. stearoyl-lipoteichoic acid synthesis (n=24), linked, glucose substituted (rxn10300), EC 2.4.1.52
   24 UDP-glucose + Stearoyllipoteichoic acid (n=24), linked, unsubstituted => 24 UDP + Stearoyllipoteichoic acid (n=24), linked, glucose substituted  (cytosol)

329. isoheptadecanoyl-lipoteichoic acid synthesis (n=24), linked, unsubstituted (rxn10292), EC 2.7.8.12
   24 CDPglycerol + Diglucosyl-1,2 diisoheptadecanoylglycerol => 24 CMP + Isoheptadecanoyllipoteichoic acid (n=24), linked, unsubstituted  (cytosol)

330. isoheptadecanoyl-lipoteichoic acid synthesis (n=24), linked, glucose substituted (rxn10301), EC 2.4.1.52
   24 UDP-glucose + Isoheptadecanoyllipoteichoic acid (n=24), linked, unsubstituted => 24 UDP + Isoheptadecanoyllipoteichoic acid (n=24), linked, glucose substituted  (cytosol)

331. anteisoheptadecanoyl-lipoteichoic acid synthesis (n=24), linked, unsubstituted (rxn10293), EC 2.7.8.12
   24 CDPglycerol + Diglucosyl-1,2 dianteisoheptadecanoylglycerol => 24 CMP + Anteisoheptadecanoyllipoteichoic acid (n=24), linked, unsubstituted  (cytosol)

332. anteisoheptadecanoyl-lipoteichoic acid synthesis (n=24), linked, glucose substituted (rxn10302), EC 2.4.1.52
   24 UDP-glucose + Anteisoheptadecanoyllipoteichoic acid (n=24), linked, unsubstituted => 24 UDP + Anteisoheptadecanoyllipoteichoic acid (n=24), linked, glucose substituted  (cytosol)

333. isotetradecanoyl-lipoteichoic acid synthesis (n=24), linked, unsubstituted (rxn10294), EC 2.7.8.12
   24 CDPglycerol + Diglucosyl-1,2 diisotetradecanoylglycerol => 24 CMP + Isotetradecanoyllipoteichoic acid (n=24), linked, unsubstituted  (cytosol)

334. isotetradecanoyl-lipoteichoic acid synthesis (n=24), linked, glucose substituted (rxn10303), EC 2.4.1.52
   24 UDP-glucose + Isotetradecanoyllipoteichoic acid (n=24), linked, unsubstituted => 24 UDP + Isotetradecanoyllipoteichoic acid (n=24), linked, glucose substituted  (cytosol)

335. isopentadecanoyl-lipoteichoic acid synthesis (n=24), linked, unsubstituted (rxn10295), EC 2.7.8.12
   24 CDPglycerol + Diglucosyl-1,2 diisopentadecanoylglycerol => 24 CMP + Isopentadecanoyllipoteichoic acid (n=24), linked, unsubstituted  (cytosol)

336. isopentadecanoyl-lipoteichoic acid synthesis (n=24), linked, glucose substituted (rxn10304), EC 2.4.1.52
   24 UDP-glucose + Isopentadecanoyllipoteichoic acid (n=24), linked, unsubstituted => 24 UDP + Isopentadecanoyllipoteichoic acid (n=24), linked, glucose substituted  (cytosol)

337. anteisopentadecanoyl-lipoteichoic acid synthesis (n=24), linked, unsubstituted (rxn10296), EC 2.7.8.12
   24 CDPglycerol + Diglucosyl-1,2 dianteisopentadecanoylglycerol => 24 CMP + Anteisopentadecanoyllipoteichoic acid (n=24), linked, unsubstituted  (cytosol)

338. anteisopentadecanoyl-lipoteichoic acid synthesis (n=24), linked, glucose substituted (rxn10305), EC 2.4.1.52
   24 UDP-glucose + Anteisopentadecanoyllipoteichoic acid (n=24), linked, unsubstituted => 24 UDP + Anteisopentadecanoyllipoteichoic acid (n=24), linked, glucose substituted  (cytosol)

339. isohexadecanoyl-lipoteichoic acid synthesis (n=24), linked, unsubstituted (rxn10297), EC 2.7.8.12
   24 CDPglycerol + Diglucosyl-1,2 diisohexadecanoylglycerol => 24 CMP + Isohexadecanoyllipoteichoic acid (n=24), linked, unsubstituted  (cytosol)

340. isohexadecanoyl-lipoteichoic acid synthesis (n=24), linked, glucose substituted (rxn10306), EC 2.4.1.52
   24 UDP-glucose + Isohexadecanoyllipoteichoic acid (n=24), linked, unsubstituted => 24 UDP + Isohexadecanoyllipoteichoic acid (n=24), linked, glucose substituted  (cytosol)

341. fatty-acid--CoA ligase (Iso-C14:0) (rxn10404), EC 6.2.1.3
   ATP + CoA + H+ + fa1 => PPi + AMP + Iso-C14:0 CoA  (cytosol)

342. fatty-acid--CoA ligase (anteiso-C15:0) (rxn10405), EC 6.2.1.3
   ATP + CoA + H+ + fa4 => PPi + AMP + Anteiso-C15:0 CoA  (cytosol)

343. fatty-acid--CoA ligase (Iso-C15:0) (rxn10406), EC 6.2.1.3
   ATP + CoA + H+ + fa3 => PPi + AMP + Iso-C15:0 CoA  (cytosol)

344. fatty-acid--CoA ligase (Iso-C16:0) (rxn10407), EC 6.2.1.3
   ATP + CoA + H+ + fa6 => PPi + AMP + Iso-C16:0 CoA  (cytosol)

345. fatty-acid--CoA ligase (anteiso-C17:0) (rxn10408), EC 6.2.1.3
   ATP + CoA + H+ + fa12 => PPi + AMP + Anteiso-C17:0 CoA  (cytosol)

346. fatty-acid--CoA ligase (Iso-C17:0) (rxn10409), EC 6.2.1.3
   ATP + CoA + H+ + fa11 => PPi + AMP + Iso-C17:0 CoA  (cytosol)

347. S-Adenosyl-L-methionine:tRNA (guanine-N1-)-methyltransferase (rxn11548), EC 2.1.1.31
   S-Adenosyl-L-methionine + tRNA guanine => S-Adenosyl-homocysteine + H+ + tRNA containing N1-methylguanine  (cytosol)

348. S-Adenosyl-L-methionine:tRNA (guanine-N7-)-methyltransferase (rxn11550), EC 2.1.1.33
   S-Adenosyl-L-methionine + tRNA guanine => S-Adenosyl-homocysteine + tRNA containing N7-methylguanine  (cytosol)

349. S-Adenosyl-L-methionine:tRNA (guanosine-2'-O-)-methyltransferase (rxn11564), EC 2.1.1.34
   S-Adenosyl-L-methionine + tRNA guanine => S-Adenosyl-homocysteine + H+ + tRNA containing 2'-O-methylguanosine  (cytosol)

350. rxn11599, EC 3.5.2.6
   H2O + Penicillin G => H+ + Benzylpenicilloic acid  (cytosol)

351. 4-(phosphonooxy)threonine:NAD oxidoreductase (rxn11663), EC 1.1.1.262
   NAD + 4-(Phosphonooxy)-threonine <=> NADH + CO2 + 3-Amino-2-oxopropyl phosphate  (cytosol)

352. ferrochelatase (rxn12218)
   Fe2+ + Protoporphyrin <=> Heme + 2 H+  (cytosol)

353. adenine phosphoribosyltransferase (rxn12778), EC 2.4.2.7
   PPi + AICAR <=> PRPP + C04051  (cytosol)

354. 3-Hydroxybutyryl-CoA-hydratase (rxn13420)
   H2O + Crotonyl-CoA <=> 3-Hydroxybutyryl-CoA  (cytosol)

355. 3-Hydroxybutyryl-CoA-reductase (rxn13421)
   NAD + 3-Hydroxybutyryl-CoA <=> NADH + H+ + Acetoacetyl-CoA  (cytosol)

356. NADH dehydrogenase (methylmenaquinone7 & no proton) (rxn13728), EC 1.6.99.3
   NADH + H+ + methylmenaquinone 7 => NAD + methymenaquinol 7  (cytosol)

357. proline oxidase (rxn13741), EC 1.5.1.2
   L-Proline + Ubiquinone-8 => H+ + 1-Pyrroline-5-carboxylate + Ubiquinol-8  (cytosol)

358. Spermidine dehydrogenase (rxn13906)
   4-Aminobutanal + 1,3-Propanediamine + FADH2 => H2O + FAD + Spermidine  (cytosol)

359. Peptidoglycan subunit synthesis (rxn13936)
   2 Undecaprenyl-diphospho-N-acetylmuramoyl--N-acetylglucosamine-L-ala-D-glu-meso-2-6-diaminopimeloyl-D-ala-D-ala => 2 H+ + 2 Bactoprenyl diphosphate + two linked disacharide pentapeptide murein units (uncrosslinked, middle of chain)  (cytosol)

360. ATP:N-acetyl-D-hexosamine 1-phosphotransferase (rxn14093), EC 2.7.1.162
   ATP + N-Acetyl-D-hexosamine <=> ADP + N-Acetyl-alpha-D-hexosamine 1-phosphate  (cytosol)

361. [enzyme]-S-sulfanylcysteine:tRNA-uridine sulfurtransferase(ATP-hydrolysing) (rxn14132), EC 2.8.1.4
   ATP + tRNA uridine + C15812 <=> PPi + AMP + C15811 + tRNA containing s2U  (cytosol)

362. D-gluconate:NADP+ 2-oxidoreductase (rxn14160), EC 1.1.1.215
   NADPH + H+ + 2-Keto-D-gluconic acid => NADP + GLCN  (cytosol)

363. N-acyl-L-homoserine-lactone lactonohydrolase (rxn14399), EC 3.1.1.81
   H2O + N-Acyl-L-homoserine lactone <=> N-Acyl-L-homoserine  (cytosol)

364. N-acetyl-D-glucosamine 1-phosphatase (periplasm) (rxn08038), EC 3.1.3.10
   H2O + N-Acetyl-D-glucosamine1-phosphate => Phosphate + H+ + N-Acetyl-D-glucosamine  (cytosol)

365. ATP:N-acetyl-D-glucosamine 1-phosphotransferase (rxn13990), EC 2.7.1.162
   ATP + N-Acetyl-D-glucosamine <=> ADP + N-Acetyl-D-glucosamine1-phosphate  (cytosol)

366. UDP-N-acetylglucosamine diphosphorylase (rxn09486), EC 2.7.7.23
   UTP + N-Acetyl-D-glucosamine1-phosphate <=> PPi + UDP-N-acetyl-D-galactosamine  (cytosol)

367. flavodoxin reductase (NADPH) (rxn08519), EC 1.18.1.2
   NADPH + H+ + flavodoxin (oxidized) <=> NADP + flavodoxin (reduced)  (cytosol)

368. ribonucleoside-triphosphate reductase (ATP) (flavodoxin) (rxn09235)
   ATP + flavodoxin (reduced) <=> H2O + dATP + flavodoxin (oxidized)  (cytosol)

369. ribonucleoside-triphosphate reductase (CTP) (flavodoxin) (rxn09237)
   CTP + flavodoxin (reduced) <=> H2O + dCTP + flavodoxin (oxidized)  (cytosol)